Ttyh1
Organism: Mus musculus (translated from human by orthology)
Identifier: Q9D3A9
Protein name: Protein tweety homolog 1

Regulation collected from pathway and interaction resources:
1. Gpr37 (Prosaposin receptor GPR37) acts on Ttyh1 [Cellinker; PMID 25402006]